L-alanine degradation via dehydrogenase pathway in Flavimobilis soli

Class: Amino-acid degradation. Proteins placed by automatic annotation (unreviewed entries).

Sub-pathway: NH(3) and pyruvate from L-alanine
Step 1 of 1: alanine dehydrogenase (EC 1.4.1.1). Genes: ATL41_2243 (A0A2A9EEX6)
  L-alanine + NAD(+) + H2O = pyruvate + NH4(+) + NADH + H(+) [RHEA:18405]
